Glycosylphosphatidylinositol-anchor biosynthesis in Heterorhabditis bacteriophora

Class: Glycolipid biosynthesis. Proteins placed by automatic annotation (unreviewed entries).

Member: RNA-directed RNA polymerase (EC 2.7.7.48); DNA-directed RNA polymerase (EC 2.7.7.6). Genes: A0A1I7X9U4
  RNA(n) + a ribonucleoside 5'-triphosphate = RNA(n+1) + diphosphate [RHEA:21248]
Member: diphthine methyl ester synthase (EC 2.1.1.314). Genes: A0A1I7XI36
  2-[(3S)-amino-3-carboxypropyl]-L-histidyl-[translation elongation factor 2] + 4 S-adenosyl-L-methionine = diphthine methyl ester-[translation elongation factor 2] + 4 S-adenosyl-L-homocysteine + 3 H(+) [RHEA:42652]
Other members. Genes: A0A1I7WAC3, A0A1I7WAC9, A0A1I7WJ27, A0A1I7WPE0, A0A1I7X2R5, A0A1I7XC29, A0A1I7XCM1, A0A1I7XF83, A0A1I7XKR1
